Organism: Populus trichocarpa
Source: MapMan bin assignment (PLAZA 5.0)

CAF1 complex (10):
LOC7470405, LOC18096468, LOC7494244, LOC7469389, LOC7481463, LOC18100911, LOC7472465, LOC18107675, LOC18096751, LOC18100383

FACT complex (6):
LOC7482452 Potri.005G005300 LOC7465222 LOC7472609 LOC7478879 LOC18098490

HIRA complex (6):
- LOC18097952 (protein HIRA)
- LOC18100926 (ubinuclein-1)
- LOC18102183 (protein HIRA)
- LOC7460979 (ubinuclein-1-like)
- LOC7467863 (ubinuclein-1)
- LOC7476635 (calcineurin-binding protein 1)

Subgroup 4 (2):
LOC18099430, LOC7487360

Subgroup 5 (2):
LOC7480483, LOC7473125

Subgroup 6 (6):
- LOC18107679 (nucleosome assembly protein 1;2)
- Potri.003G040700
- LOC18096801 (uncharacterized LOC18096801)
- LOC7478126 (nucleosome assembly protein 1;2)
- LOC7484663 (nucleosome assembly protein 1;2)
- Potri.003G036500

Subgroup 7 (4):
LOC18105796, LOC7483434, LOC7495963, Potri.004G128701

MapMan bin: Chromatin organisation > histone chaperone activities
Identifier: 12.2
Parent bin: Chromatin organisation
Child terms with annotated genes: Chromatin organisation > histone chaperone activities > CAF1 histone chaperone complex (10); Chromatin organisation > histone chaperone activities > FACT histone chaperone complex (6); Chromatin organisation > histone chaperone activities > HIRA histone chaperone complex (6); Chromatin organisation > histone chaperone activities > histone chaperone (ASF1) (2); Chromatin organisation > histone chaperone activities > histone chaperone (NASP) (2); Chromatin organisation > histone chaperone activities > histone chaperone (NAP) (6); Chromatin organisation > histone chaperone activities > histone chaperone (NRP) (4)
